Organism: Mesorhizobium plurifarium. Proteins placed by automatic annotation (unreviewed entries).

Sub-pathway: L-glutamate 5-semialdehyde from L-glutamate
Step 1 of 2: glutamate 5-kinase (EC 2.7.2.11). Genes: proB (MPL3356_40272, A0A090FWD4)
  L-glutamate + ATP = L-glutamyl 5-phosphate + ADP [RHEA:14877]
Step 2 of 2: glutamate-5-semialdehyde dehydrogenase (EC 1.2.1.41). Genes: proA (MPL3356_40273, A0A090E1C1)
  L-glutamate 5-semialdehyde + phosphate + NADP(+) = L-glutamyl 5-phosphate + NADPH + H(+) [RHEA:19541]

Sub-pathway: L-proline from L-glutamate 5-semialdehyde
Step 1 of 1: pyrroline-5-carboxylate reductase (EC 1.5.1.2). Genes: proC (MPL3356_380058, A0A090FRR2), proC (MPL3356_210013, A0A090GG96)
  L-proline + NAD(+) = (S)-1-pyrroline-5-carboxylate + NADH + 2 H(+) [RHEA:14105]
  L-proline + NADP(+) = (S)-1-pyrroline-5-carboxylate + NADPH + 2 H(+) [RHEA:14109]

Pathway: L-proline biosynthesis (amino-acid biosynthesis) in Mesorhizobium plurifarium.
